Chlorocyclohexane and chlorobenzene degradation in [Mycoplasma] sp. CAG:877 (metagenomic species pangenome msp_1141)
Subsystem of Gut microbiome atlas model msp_1141, a genome-scale metabolic model of [Mycoplasma] sp. CAG:877 (metagenomic species pangenome msp_1141). It holds 4 reactions.
The model file names no subsystems; reactions are grouped by the subsystem or pathway that their identifiers have in BiGG, VMH, KEGG or MetaCyc, so a group may be only a fragment of its pathway.

1. 1,3,4,6-Tetrachloro-1,4-cyclohexadiene chlorohydrolase (rxn03670), EC 3.8.1.5
   H2O + 1,3,4,6-Tetrachloro-1,4-cyclohexadiene <-> H+ + Cl- + 2,4,5-Trichloro-2,5-cyclohexadiene-1-ol  (cytosol)

2. rxn03671, EC 3.8.1.5
   H2O + 2,4,5-Trichloro-2,5-cyclohexadiene-1-ol <-> H+ + Cl- + 2,5-Dichloro-2,5-cyclohexadiene-1,4-diol  (cytosol)

3. beta-hexachlorocyclohexane halidohydrolase (rxn07484), EC 3.8.1.5
   H2O + beta-BHC <-> H+ + Cl- + beta-2,3,4,5,6-Pentachlorocyclohexanol  (cytosol)

4. beta-2,3,4,5,6-Pentachlorocyclohexanol halidohydrolase (rxn07485), EC 3.8.1.5
   H2O + beta-2,3,4,5,6-Pentachlorocyclohexanol <-> H+ + Cl- + beta-2,3,5,6-Tetrachloro-1,4-cyclohexanediol  (cytosol)